Clusters of the STRING functional association network
Organism: Caballeronia sordidicola

De novo UMP biosynthetic process, and Amidohydrolase family: pyrD; DFH23_05075; DFH23_05090; DFH23_03411; pyrE; GCA_000729995_04716; pyrE-2; pyrF; DFH23_00789; pyrB; DFH23_00787; DFH23_08730; carB; carA
De novo UMP biosynthetic process: pyrD; pyrE; GCA_000729995_04716; pyrF; pyrB; carB; carA
Mixed, incl. Phosphoribosyl transferase domain, and Aspartate carbamoyltransferase activity: DFH23_05075; DFH23_05090; DFH23_03411; pyrE-2; DFH23_00789; DFH23_00787
Mixed, incl. Deoxyribonucleotide biosynthetic process, and Coenzyme A metabolic process: coaX; GCA_000729995_01604; tmk; dut; DFH23_03450; GCA_000729995_04230; DFH23_00545; DFH23_00548; thyA; DFH23_01068; upp; pyrH
Nucleoside monophosphate kinase activity, and Ribonucleoside-diphosphate reductase complex: GCA_000729995_01604; GCA_000729995_04230; DFH23_00545; DFH23_00548; upp; pyrH
Deoxyribose phosphate biosynthetic process, and Coenzyme A metabolic process: coaX; tmk; dut; DFH23_03450; thyA; DFH23_01068
Mixed, incl. Riboflavin metabolic process, and Pyridine nucleotide metabolic process: DFH23_04697; DFH23_03652; DFH23_03658; GCA_000729995_01891; folE2; DFH23_09032; ribH; ribB; DFH23_03070; DFH23_03069; DFH23_02224; ribB-2; DFH23_03451; lspA; DFH23_03447; nadA; DFH23_03436; DFH23_03425; DFH23_07927; DFH23_07880; DFH23_06224; nadE; ribH-2; DFH23_00352; surE-2; DFH23_08134; DFH23_08135; DFH23_08136; DFH23_00399; GCA_000729995_06394; DFH23_07081; DFH23_09986; DFH23_09985; DFH23_01196; pncB; folE; GCA_000729995_07639; DFH23_05180; DFH23_02772; ribA
Pyridine nucleotide metabolic process, and (S)-2-haloacid dehalogenase activity: DFH23_03652; GCA_000729995_01891; DFH23_09032; DFH23_02224; nadA; DFH23_03436; DFH23_03425; DFH23_07927; DFH23_07880; DFH23_06224; nadE; DFH23_00352; surE-2; GCA_000729995_06394; DFH23_07081; DFH23_09986; DFH23_09985; pncB; DFH23_05180; DFH23_02772
Pyridine nucleotide biosynthetic process, and NADP catabolic process: DFH23_03652; DFH23_02224; nadA; DFH23_03436; DFH23_03425; DFH23_06224; nadE; GCA_000729995_06394; DFH23_07081; DFH23_09986; DFH23_09985; pncB
NAD biosynthetic process, and NADP catabolic process: DFH23_03652; nadA; DFH23_03436; DFH23_03425; DFH23_06224; nadE; DFH23_07081
(S)-2-haloacid dehalogenase activity: DFH23_09032; DFH23_07927; DFH23_07880; DFH23_05180; DFH23_02772
Riboflavin metabolic process, and Tetrahydrofolate biosynthetic process: DFH23_04697; DFH23_03658; folE2; ribH; ribB; DFH23_03070; DFH23_03069; ribB-2; DFH23_03451; lspA; DFH23_03447; ribH-2; DFH23_00399; DFH23_01196; folE; GCA_000729995_07639; ribA
Riboflavin metabolic process, and Tetrahydrofolate biosynthetic process: DFH23_04697; DFH23_03658; ribH; ribB; DFH23_03070; DFH23_03069; ribB-2; ribH-2; DFH23_01196; folE; GCA_000729995_07639; ribA
Riboflavin biosynthesis: ribH; ribB; DFH23_03070; DFH23_03069; ribB-2; ribH-2; ribA
Mixed, incl. Hydrolase activity, hydrolyzing N-glycosyl compounds, and Pyrimidine nucleoside metabolic process: rbsK; DFH23_03780; GCA_000729995_01389; DFH23_04826; amn; GCA_000729995_02611; GCA_000729995_02704; rbsK-2; GCA_000729995_03165; DFH23_03581; phnN; DFH23_01253; DFH23_00552; DFH23_04979; DFH23_04980; DFH23_04981; DFH23_08116; DFH23_08119; DFH23_02622; DFH23_04996
Mixed, incl. Uridine nucleosidase activity, and Pyrimidine nucleoside metabolic process: rbsK; GCA_000729995_01389; GCA_000729995_02611; GCA_000729995_02704; rbsK-2; GCA_000729995_03165; phnN; DFH23_00552; DFH23_04979; DFH23_04980; DFH23_04981; DFH23_08119; DFH23_04996
Phosphomethylpyrimidine kinase, and Uridine nucleosidase activity: rbsK; GCA_000729995_02611; GCA_000729995_02704; rbsK-2; DFH23_08119; DFH23_04996
Pyrimidine nucleoside metabolic process, and Nucleobase-containing compound transport: GCA_000729995_03165; phnN; DFH23_04979; DFH23_04980; DFH23_04981
Mixed, incl. Pentose phosphate pathway, and Phosphotransferase system (PTS): rpiA; GCA_000729995_00343; GCA_000729995_00344; GCA_000729995_00416; GCA_000729995_00417; DFH23_05056; zwf; DFH23_03643; DFH23_03644; DFH23_03809; hprK; DFH23_03811; DFH23_03840; DFH23_03841; GCA_000729995_02280; fbp; zwf-2; glk; pgi; DFH23_08693; DFH23_03630; edd; DFH23_03628; pgk; DFH23_03538; DFH23_07990; DFH23_07989; DFH23_07988; rbsK-3; DFH23_07623; tpiA; DFH23_05631; DFH23_05632; tal; GCA_000729995_05344; GCA_000729995_05345; DFH23_06445; zwf-3; DFH23_06443; DFH23_06442; DFH23_04482; DFH23_01953; GCA_000729995_06543; rne; DFH23_04285; eno; DFH23_02583; gpmA; DFH23_03874; BSU04_39440; DFH23_03876; DFH23_00452; GCA_000729995_08647; GCA_000729995_08656
Pentose phosphate pathway, and Glycolysis: rpiA; GCA_000729995_00343; GCA_000729995_00344; GCA_000729995_00416; GCA_000729995_00417; DFH23_05056; zwf; DFH23_03643; DFH23_03644; DFH23_03840; GCA_000729995_02280; fbp; zwf-2; glk; pgi; DFH23_03630; edd; DFH23_03628; pgk; DFH23_03538; DFH23_07990; DFH23_07989; DFH23_07988; rbsK-3; DFH23_07623; tpiA; DFH23_05631; DFH23_05632; tal; GCA_000729995_05344; GCA_000729995_05345; DFH23_06445; zwf-3; DFH23_06443; DFH23_06442; DFH23_04482; DFH23_01953; DFH23_04285; eno; DFH23_02583; gpmA; DFH23_00452; GCA_000729995_08647; GCA_000729995_08656
Pentose phosphate pathway, and Glycolysis: rpiA; GCA_000729995_00343; GCA_000729995_00344; GCA_000729995_00416; GCA_000729995_00417; DFH23_05056; zwf; DFH23_03643; DFH23_03644; DFH23_03840; GCA_000729995_02280; fbp; zwf-2; glk; pgi; DFH23_03630; edd; DFH23_03628; pgk; DFH23_03538; DFH23_07623; tpiA; DFH23_05631; DFH23_05632; tal; GCA_000729995_05344; GCA_000729995_05345; DFH23_04482; DFH23_01953; DFH23_04285; eno; DFH23_02583; gpmA; DFH23_00452; GCA_000729995_08647; GCA_000729995_08656
Mixed, incl. Glucose 6-phosphate metabolic process, and Glycolysis: rpiA; GCA_000729995_00343; GCA_000729995_00344; GCA_000729995_00417; zwf; DFH23_03643; DFH23_03644; GCA_000729995_02280; fbp; zwf-2; glk; pgi; DFH23_03630; edd; DFH23_03628; pgk; DFH23_03538; tpiA; tal; GCA_000729995_05344; GCA_000729995_05345; DFH23_04482; DFH23_04285; eno; DFH23_02583; gpmA; DFH23_00452; GCA_000729995_08647; GCA_000729995_08656
Mixed, incl. Transketolase activity, and Glycolysis: rpiA; GCA_000729995_00343; GCA_000729995_00344; GCA_000729995_00417; DFH23_03643; DFH23_03644; fbp; pgi; pgk; DFH23_03538; tpiA; tal; GCA_000729995_05344; GCA_000729995_05345; DFH23_04482; DFH23_04285; eno; DFH23_02583; gpmA; DFH23_00452; GCA_000729995_08647
Glycolysis, and Triosephosphate isomerase: GCA_000729995_00417; DFH23_03643; pgi; pgk; DFH23_03538; tpiA; eno; DFH23_02583; gpmA; GCA_000729995_08647
Glycolysis, and Enolase, N-terminal domain: DFH23_03643; pgi; pgk; tpiA; GCA_000729995_08647
Pentose shunt, and Transketolase activity: rpiA; GCA_000729995_00343; GCA_000729995_00344; tal; DFH23_04285
glucose-6-phosphate dehydrogenase activity, and KDPG and KHG aldolase: zwf-2; glk; edd; DFH23_03628; GCA_000729995_08656
ROK family, and Phosphotransferase system: GCA_000729995_00416; DFH23_05056; DFH23_03840; DFH23_07623; DFH23_01953
Phosphotransferase system (PTS), and Ribonuclease E/G family: DFH23_03809; hprK; DFH23_03811; DFH23_03841; DFH23_08693; GCA_000729995_06543; rne; DFH23_03874; BSU04_39440; DFH23_03876
Phosphotransferase system, and Phosphotransferase system (PTS): DFH23_03809; DFH23_03841; DFH23_03874; BSU04_39440; DFH23_03876
Mixed, incl. Phosphoglucomutase/phosphomannomutase, C-terminal domain, and Uridylyltransferase activity: DFH23_03971; DFH23_03842; DFH23_03843; pgl; DFH23_03617; DFH23_03616; DFH23_01250; GCA_000729995_05078; DFH23_00893; glmS-2; glmU; glmM
Phosphoglucomutase/phosphomannomutase, C-terminal domain, and Uridylyltransferase activity: DFH23_01250; DFH23_00893; glmS-2; glmU; glmM
Mixed, incl. Glucosamine-containing compound metabolic process, and 6-phosphogluconolactonase activity: DFH23_03971; DFH23_03842; DFH23_03843; pgl; GCA_000729995_05078
Aldose 1-epimerase, and Bacterial regulatory proteins, lacI family: DFH23_08624; DFH23_00208; GCA_000729995_04296; DFH23_00210; DFH23_00575
Mixed, incl. Lactone catabolic process, and glucose-6-phosphate isomerase activity: GCA_000729995_05610; GCA_000729995_05611; GCA_000729995_05612; GCA_000729995_05613; GCA_000729995_05614
Mixed, incl. Site of DNA damage, and N-terminal domain of oxidoreductase: DFH23_07742; DFH23_07741; DFH23_07740; DFH23_07739; DFH23_07738
Mixed, incl. 6-phosphogluconolactonase activity, and Gluconokinase activity: DFH23_01768; DFH23_05129; cutC; GCA_000729995_03029; DFH23_03627; DFH23_03626; GCA_000729995_03529; DFH23_07140; DFH23_07139; DFH23_02967; DFH23_07489; zwf-4; DFH23_02582; DFH23_00028
6-phosphogluconolactonase activity, and Copper: DFH23_01768; cutC; GCA_000729995_03029; GCA_000729995_03529; DFH23_02967; DFH23_07489; zwf-4; DFH23_00028
Gluconokinase activity, and Aldonate transmembrane transport: DFH23_05129; DFH23_03627; DFH23_03626; DFH23_07140; DFH23_07139; DFH23_02582
Mixed, incl. pfkB family carbohydrate kinase, and Xylose isomerase-like TIM barrel: DFH23_01889; DFH23_01888; DFH23_01887; DFH23_01886; GCA_000729995_06534
